Exchange and demand reactions in Marinobacterium litorale DSM 23545
Subsystem of EMBL GEMs Marinobacterium litorale DSM 23545, a genome-scale metabolic model of Marinobacterium litorale DSM 23545. It holds 137 reactions.

Boundary reactions, extracellular space, both ways: D-Glucose; H2O; H+; 2-Phosphoglycolate; 3,4-Dihydroxybenzoate; 3,4-Dihydroxy-trans-cinnamate; L-Leucine; 3 Hydroxyphenylacetic acid; L-alanine-D-glutamate-meso-2,6-diaminoheptanedioate; 4-Hydroxybenzaldehyde; L-Alanine; 4-Hydroxy-L-threonine; Chloride; 5-Methylthio-D-ribose; L-Arabinose; 4-Aminobutanoate; Acetaldehyde; Acetate; Choline; Phosphate; Ammonium; L-Asparagine; L-Glutamine; Glycine; L-Threonine; D Arabinose; Fe3+; L-Lysine; Arsenite; Arsenate; Potassium; L-Proline; Methanol; R R 2 3 Butanediol; Butanol; Butyrate (n-C4:0); Benzaldehyde; Benzoate; Calcium; 1,5-Diaminopentane; Choline sulfate; Citrate; Magnesium; Mn2+; Co2+; Zinc; Succinate; Formate; Cold adapted KDO(2)-lipid (A); Oxalate; CO2; Cytosine; Cu2+; Cu+; O2; L-Cystathionine; L-Glutamate; Decanoate (n-C10:0); Dodecanoate (n-C12:0); Dimethyl sulfide; Dimethyl sulfoxide; Phosphoethanolamine KDO(2)-lipid (A); Hexadecanoate (n-C16:0); Hexadecenoate (n-C16:1); Octadecanoate (n-C18:0); Octadecenoate (n-C18:1); Tetradecanoate (n-C14:0); Ethanol; H2; Fe2+; Enterochelin; Fe-enterobactin; Ferulate; D-Fructose; D-Glucose 1-phosphate; D-Galactose; Galactomannan(n=6 repeat units mannose, alpha-1,4 man); Galactitol; Reduced glutathione; D-Gluconate; D-Glucuronate; Glycine betaine; Glycerol; Oxidized glutathione; Hydrogen peroxide; Guanine; Hydrogen sulfide; Hexanesulfonate; L-Histidine; 4-Hydroxyphenylacetate; Hypoxanthine; Hexanoate (n-C6:0); Taurine; Isobutyrate; L-Isoleucine; Myo-Inositol; KDO(2)-lipid IV(A); KDO(2)-lipid (A); L-Lactate; L-Methionine; Molybdate; Undecaprenyl diphosphate; Nitrite; Nitrate; Nitric oxide; Undecaprenyl diphosphate galactose-rhamnose-mannose-abequose-acetyl; Octanoate (n-C8:0); Phenylacetic acid; Propionate (n-C3:0); Phenylpropanoate; L-Prolinylglycine; Putrescine; P-methyltoluene; Pyruvate; Sulfate; L-Valine; Spermidine; Salmochelin-S4-Fe-III; Salmochelin-S4; Sulfite; Sulfur; Tetrathionate; Toluene; Thiosulfate; Tetradecenoate (n-C14:1); Undecaprenyl phosphate; Uracil; Xanthosine.

Boundary reactions, cytosol, leaves the system: 2-Octaprenyl-6-hydroxyphenol; P-Cresol; 4-Hydroxy-benzyl alcohol; 5'-deoxyribose; Bis-molybdopterin guanine dinucleotide; Heme O; Lipoate (protein bound); (2R,4S)-2-methyl-2,3,3,4-tetrahydroxytetrahydrofuran; Siroheme.